EMBL GEMs Micromonospora peucetia DSM 43363: Tyrosine, Tryptophan, and Phenylalanine Metabolism
Organism: Micromonospora peucetia DSM 43363
22 reactions and 25 genes.
The model file names no subsystems; reactions are grouped by the subsystem or pathway that their identifiers have in BiGG, VMH, KEGG or MetaCyc, so a group may be only a fragment of its pathway.

reaction | equation | compartment | EC | gene rule | PMID
3-deoxy-D-arabino-heptulosonate 7-phosphate synthetase | D-Erythrose 4-phosphate + H2O + Phosphoenolpyruvate -> 2-Dehydro-3-deoxy-D-arabino-heptonate 7-phosphate + Phosphate | cytosol | 2.5.1.54 | WP_091628671.1 or WP_091629642.1 | -
3-dehydroquinate synthase | 2-Dehydro-3-deoxy-D-arabino-heptonate 7-phosphate -> 3-Dehydroquinate + Phosphate | cytosol | 4.2.3.4 | WP_091631600.1 or WP_091632973.1 | -
3-dehydroquinate dehydratase, irreversible | 3-Dehydroquinate -> 3-Dehydroshikimate + H2O | cytosol | 4.2.1.10 | WP_091631639.1 or WP_091632969.1 | -
Shikimate dehydrogenase | 3-Dehydroshikimate + H+ + Nicotinamide adenine dinucleotide phosphate - reduced <-> Nicotinamide adenine dinucleotide phosphate + Shikimate | cytosol | 1.1.1.282 | WP_091630418.1 or WP_091633017.1 | -
Shikimate kinase | ATP + Shikimate -> ADP + H+ + Shikimate 5-phosphate | cytosol | 2.7.1.71 | WP_091636522.1 | -
3-phosphoshikimate 1-carboxyvinyltransferase | Phosphoenolpyruvate + Shikimate 5-phosphate <-> 5-O-(1-Carboxyvinyl)-3-phosphoshikimate + Phosphate | cytosol | 2.5.1.19 | WP_091628121.1 or WP_091628234.1 | -
Chorismate synthase | 5-O-(1-Carboxyvinyl)-3-phosphoshikimate -> Chorismate + Phosphate | cytosol | 4.2.3.5 | WP_091636518.1 | -
Anthranilate synthase | Chorismate + L-Glutamine -> Anthranilate + L-Glutamate + H+ + Pyruvate | cytosol | 4.1.3.27 | WP_091629824.1 | -
Anthranilate phosphoribosyltransferase | Anthranilate + 5-Phospho-alpha-D-ribose 1-diphosphate -> Diphosphate + N-(5-Phospho-D-ribosyl)anthranilate | cytosol | 2.4.2.18 | WP_091629553.1 | -
Phosphoribosylanthranilate isomerase (irreversible) | N-(5-Phospho-D-ribosyl)anthranilate -> 1-(2-Carboxyphenylamino)-1-deoxy-D-ribulose 5-phosphate | cytosol | 5.3.1.24 | WP_091629780.1 | -
Indole-3-glycerol-phosphate synthase | 1-(2-Carboxyphenylamino)-1-deoxy-D-ribulose 5-phosphate + H+ -> C'-(3-Indolyl)-glycerol 3-phosphate + CO2 + H2O | cytosol | 4.1.1.48 | WP_091635482.1 | -
Tryptophan synthase (indoleglycerol phosphate) | C'-(3-Indolyl)-glycerol 3-phosphate + L-Serine -> Glyceraldehyde 3-phosphate + H2O + L-Tryptophan | cytosol | 4.2.1.20 | WP_091629829.1 and WP_091629831.1 | -
Tryptophanase (L-tryptophan) | H2O + L-Tryptophan <-> Indole + Ammonium + Pyruvate | cytosol | 4.1.99.1 | - | -
Tryptophan synthase (indole) | Indole + L-Serine -> H2O + L-Tryptophan | cytosol | 4.2.1.20 | WP_091629829.1 and WP_091629831.1 | -
Tryptophan synthase (indoleglycerol phosphate) | C'-(3-Indolyl)-glycerol 3-phosphate -> Glyceraldehyde 3-phosphate + Indole | cytosol | 4.2.1.20 | WP_091629829.1 and WP_091629831.1 | -
Phenylalanine transaminase | 2-Oxoglutarate + L-Phenylalanine <-> L-Glutamate + Phenylpyruvate | cytosol | 2.6.1.9 | WP_091625438.1 or WP_091629796.1 or WP_091630611.1 or WP_091631924.1 or WP_091634115.1 | -
Tyrosine transaminase | 2-Oxoglutarate + L-Tyrosine <-> 3-(4-Hydroxyphenyl)pyruvate + L-Glutamate | cytosol | 2.6.1.1, 2.6.1.5, 2.6.1.57 | WP_091629796.1 or WP_091631924.1 or WP_091634115.1 | -
Indolepyruvate ferredoxin oxidoreductase (phenylpyvurate) | Coenzyme A + Phenylpyruvate + Ferredoxin (oxidized form 4:2) <-> CO2 + H+ + Phenylacetyl-CoA + Ferredoxin (reduced form 4:2) | cytosol | - | - | -
Chorismate mutase | Chorismate -> Prephenate | cytosol | 5.4.99.5 | WP_091628117.1 | -
Prephenate dehydrogenase | Nicotinamide adenine dinucleotide + Prephenate -> 3-(4-Hydroxyphenyl)pyruvate + CO2 + Nicotinamide adenine dinucleotide - reduced | cytosol | 1.3.1.12 | WP_091628121.1 | -
Prephenate dehydratase | H+ + Prephenate -> CO2 + H2O + Phenylpyruvate | cytosol | 4.2.1.91 | WP_091625720.1 or WP_091628117.1 | -
Indole 3 pyruvate decarboxylase | H+ + Indolepyruvate <-> CO2 + Indole 3 acetaldehyde | cytosol | 4.1.1.74 | - | -